Organism: Streptomyces griseoloalbus. Proteins placed by automatic annotation (unreviewed entries).

Sub-pathway: pyridoxine 5'-phosphate from D-erythrose 4-phosphate
Step 3 of 5: phosphoserine transaminase (EC 2.6.1.52). Genes: serC (FHS32_003919, A0A7W8BPG7)
  O-phospho-L-serine + 2-oxoglutarate = 3-phosphooxypyruvate + L-glutamate [RHEA:14329]
  4-(phosphooxy)-L-threonine + 2-oxoglutarate = (R)-3-hydroxy-2-oxo-4-phosphooxybutanoate + L-glutamate [RHEA:16573]

Pathway: pyridoxine 5'-phosphate biosynthesis (cofactor biosynthesis) in Streptomyces griseoloalbus.
